Chitobiose Degradation (PW488620)

Organism: Escherichia coli (strain K12)
Category: Metabolic
Propagated by homology from PW002042

Description:
Diacetylchitobiose (also known as N,N'-diacetylchitobiose and chitobiose) is a sole source of carbon for E.coli. PTS system mannitol-specific EIICBA component facilitates the imports of diacetylchitobiose as well as the phosphorylation to diacetylchitobiose 6'-phosphate. Later on, diacetylchitobiose 6'-phosphate is hydrolyzed to N-monoacetylchitobiose 6'-phosphate, which also produce acetic acid. N-monoacetylchitobiose 6'-phosphate undergoes further hydrolyzation to form N-Acetyl-D-Glucosamine 6-Phosphate and glucosamine by monoacetylchitobiose-6-phosphate hydrolase.

Reactions among these elements:
1. Diacetylchitobiose-6-phosphate + Water => N'-monoacetylchitobiose-6'-phosphate + Acetic acid; catalysed by chito-oligosaccharide deacetylase (chbG)

Proteins:
chito-oligosaccharide deacetylase (chbG, P37794); Phosphocarrier protein HPr (ptsH, P0AA04); PTS system mannitol-specific cryptic EIICB component (cmtA, P69826)

Compounds and other labels in the diagram:
Acetic acid; Diacetylchitobiose; Diacetylchitobiose-6-phosphate; Glucosamine; N'-monoacetylchitobiose-6'-phosphate; N-Acetyl-D-Glucosamine 6-Phosphate; Oligosaccharide; Water